A KEGG organism pathway
Organism: Butyricimonas virosa (Prokaryotes > Bacteria > Bacteroidota > Butyricimonas)
The steps and any description are KEGG's general ones. This genome's genes are matched to them by orthology.

[Interactions and regulation (reference wiring, genes placed by orthology)]
* I6J59_01825 [acrA] group (I6J59_01825 [acrA], I6J59_01865 [acrA], I6J59_05215 [acrA], I6J59_13125 [acrA], I6J59_15535 [acrA], I6J59_16820 [acrA]) binds I6J59_01830 [acrB] group (I6J59_01830 [acrB], I6J59_01870 [acrB], I6J59_13135 [acrB], I6J59_15540 [acrB], I6J59_16815 [acrB]).
* The complex of I6J59_01825 [acrA] group + I6J59_01830 [acrB] group binds I6J59_01820 [tolC] group (I6J59_01820 [tolC], I6J59_01860 [tolC], I6J59_04195 [tolC], I6J59_04225 [tolC], I6J59_04245 [tolC], I6J59_04710 [tolC], I6J59_05210 [tolC], I6J59_06735 [tolC], I6J59_09830 [tolC], I6J59_14155 [tolC], I6J59_15375 [tolC], I6J59_16810 [tolC]).
* lpxA activates KDO2-lipid A.

[Genes]
* I6J59_08230: N-acetylmuramoyl-L-alanine amidase [K01448; EC 3.5.1.28]
* I6J59_16135: N-acetylmuramoyl-L-alanine amidase [K01448; EC 3.5.1.28]
* I6J59_16920: N-acetylmuramoyl-L-alanine amidase [K01448; EC 3.5.1.28]
* I6J59_15610: trypsin-like peptidase domain-containing protein [K04771; EC 3.4.21.107]
* I6J59_01825: efflux RND transporter periplasmic adaptor subunit [K03585]
* I6J59_01865: efflux RND transporter periplasmic adaptor subunit [K03585]
* I6J59_05215: efflux RND transporter periplasmic adaptor subunit [K03585]
* I6J59_13125: efflux RND transporter periplasmic adaptor subunit [K03585]
* I6J59_15535: efflux RND transporter periplasmic adaptor subunit [K03585]
* I6J59_16820: efflux RND transporter periplasmic adaptor subunit [K03585]
* I6J59_01830: efflux RND transporter permease subunit [K18138]
* I6J59_01870: efflux RND transporter permease subunit [K18138]
* I6J59_13135: efflux RND transporter permease subunit [K18138]
* I6J59_15540: multidrug efflux RND transporter permease subunit [K18138]
* I6J59_16815: efflux RND transporter permease subunit [K18138]
* I6J59_01820: TolC family protein [K12340]
* I6J59_01860: TolC family protein [K12340]
* I6J59_04195: TolC family protein [K12340]
* I6J59_04225: TolC family protein [K12340]
* I6J59_04245: TolC family protein [K12340]
* I6J59_04710: TolC family protein [K12340]
* I6J59_05210: TolC family protein [K12340]
* I6J59_06735: TolC family protein [K12340]
* I6J59_09830: TolC family protein [K12340]
* I6J59_14155: TolC family protein [K12340]
* I6J59_15375: TolC family protein [K12340]
* I6J59_16810: TolC family protein [K12340]
* lpxA (I6J59_19610): acyl-ACP--UDP-N-acetylglucosamine O-acyltransferase [K00677; EC 2.3.1.129]

The pathway described above: Cationic antimicrobial peptide (CAMP) resistance - Butyricimonas virosa
KEGG pathway bvir01503
Class: Human Diseases > Drug resistance: antimicrobial
